Glycerophospholipid metabolism in Pontibacter roseus DSM 17521
Subsystem of EMBL GEMs Pontibacter roseus DSM 17521, a genome-scale metabolic model of Pontibacter roseus DSM 17521. It holds 127 reactions and 13 genes.
The model file names no subsystems; reactions are grouped by the subsystem or pathway that their identifiers have in BiGG, VMH, KEGG or MetaCyc, so a group may be only a fragment of its pathway.

- 2-Acyl-sn-glycero-3-phosphoglycerol (n-C18:1) + ATP + Octadecenoate (n-C18:1) -> AMP + Phosphatidylglycerol (dioctadec-11-enoyl, n-C18:1) + Diphosphate in the cytosol. 2-acyl-glycerophospho-glycerol acyltransferase (n-C18:1), no gene assigned.
- Dodecanoyl-ACP (n-C12:0ACP) + H+ + Phosphate -> Acyl carrier protein + Dodecanoly-phosphate (n-C12:0) in the cytosol. Acyl-(acyl carrier protein):phosphate acyltransferase (C12:0), encoded by WP_018478296.1.
- Dodecanoly-phosphate (n-C12:0) + Glycerol 3-phosphate -> 1-dodecanoyl-sn-glycerol 3-phosphate + H+ + Phosphate in the cytosol. Acyl-phosphate:glycerol-3-phosphate acyltransferase (C12:0), encoded by WP_018479882.1.
- 1-dodecanoyl-sn-glycerol 3-phosphate + Dodecanoyl-ACP (n-C12:0ACP) -> Acyl carrier protein + 1,2-didodecanoyl-sn-glycerol 3-phosphate in the cytosol. 1-tetradecanoyl-sn-glycerol 3-phosphate O-acyltransferase (n-C12:0) (EC 2.3.1.51), no gene assigned.
- CTP + H+ + 1,2-didodecanoyl-sn-glycerol 3-phosphate -> CDP-1,2-didodecanoylglycerol + Diphosphate in the cytosol. CDP-diacylglycerol synthetase (n-C12:0) (EC 2.7.7.41), encoded by WP_018476490.1 or WP_018476746.1.
- CDP-1,2-didodecanoylglycerol + Glycerol 3-phosphate -> CMP + H+ + Phosphatidylglycerophosphate (didodecanoyl, n-C12:0) in the cytosol. Phosphatidylglycerol synthase (n-C12:0) (EC 2.7.8.5), no gene assigned.
- H2O + Phosphatidylglycerophosphate (didodecanoyl, n-C12:0) -> Phosphatidylglycerol (didodecanoyl, n-C12:0) + Phosphate in the cytosol. Phosphatidylglycerol phosphate phosphatase (n-C14:0) (EC 3.1.3.27), no gene assigned.
- CDP-1,2-didodecanoylglycerol + L-Serine -> CMP + H+ + Phosphatidylserine (didodecanoyl, n-C12:0) in the cytosol. Phosphatidylserine syntase (n-C12:0) (EC 2.7.8.8), encoded by WP_018479640.1.
- H+ + Phosphatidylserine (didodecanoyl, n-C12:0) -> CO2 + Phosphatidylethanolamine (didodecanoyl, n-C12:0) in the cytosol. Phosphatidylserine decarboxylase (n-C12:0) (EC 4.1.1.65), encoded by WP_018476492.1.
- H2O + 1,2-didodecanoyl-sn-glycerol 3-phosphate -> 1,2-Diacyl-sn-glycerol (didodecanoyl, n-C12:0) + Phosphate in the cytosol. Phosphatidate phosphatase (n-C12:0), no gene assigned.
- 1,2-Diacyl-sn-glycerol (didodecanoyl, n-C12:0) + ATP -> ADP + H+ + 1,2-didodecanoyl-sn-glycerol 3-phosphate in the cytosol. Diacylglycerol kinase (n-C12:0), encoded by WP_018476347.1.
- Dodecanoly-phosphate (n-C12:0) + H2O -> Dodecanoate (n-C12:0) + 2 H+ + Phosphate in the cytosol. Acylphosphatase (C12:0), encoded by WP_018476139.1.
- H+ + Myristoyl-ACP (n-C14:0ACP) + Phosphate -> Acyl carrier protein + Tetradecanoyl-phosphate (n-C14:0) in the cytosol. Acyl-(acyl carrier protein):phosphate acyltransferase (C14:0), encoded by WP_018478296.1.
- Glycerol 3-phosphate + Tetradecanoyl-phosphate (n-C14:0) -> 1-tetradecanoyl-sn-glycerol 3-phosphate + H+ + Phosphate in the cytosol. Acyl-phosphate:glycerol-3-phosphate acyltransferase (C14:0), encoded by WP_018479882.1.
- 1-tetradecanoyl-sn-glycerol 3-phosphate + Myristoyl-ACP (n-C14:0ACP) -> Acyl carrier protein + 1,2-ditetradecanoyl-sn-glycerol 3-phosphate in the cytosol. 1-tetradecanoyl-sn-glycerol 3-phosphate O-acyltransferase (n-C14:0) (EC 2.3.1.51), no gene assigned.
- CTP + H+ + 1,2-ditetradecanoyl-sn-glycerol 3-phosphate -> CDP-1,2-ditetradecanoylglycerol + Diphosphate in the cytosol. CDP-diacylglycerol synthetase (n-C14:0) (EC 2.7.7.41), encoded by WP_018476490.1 or WP_018476746.1.
- CDP-1,2-ditetradecanoylglycerol + Glycerol 3-phosphate -> CMP + H+ + Phosphatidylglycerophosphate (ditetradecanoyl, n-C14:0) in the cytosol. Phosphatidylglycerol synthase (n-C14:0), no gene assigned.
- H2O + Phosphatidylglycerophosphate (ditetradecanoyl, n-C14:0) -> Phosphatidylglycerol (ditetradecanoyl, n-C14:0) + Phosphate in the cytosol. Phosphatidylglycerol phosphate phosphatase (n-C14:0), no gene assigned.
- CDP-1,2-ditetradecanoylglycerol + L-Serine -> CMP + H+ + Phosphatidylserine (ditetradecanoyl, n-C14:0) in the cytosol. Phosphatidylserine syntase (n-C14:0), encoded by WP_018479640.1.
- H+ + Phosphatidylserine (ditetradecanoyl, n-C14:0) -> CO2 + Phosphatidylethanolamine (ditetradecanoyl, n-C14:0) in the cytosol. Phosphatidylserine decarboxylase (n-C14:0), encoded by WP_018476492.1.
- H2O + 1,2-ditetradecanoyl-sn-glycerol 3-phosphate -> 1,2-Diacyl-sn-glycerol (ditetradecanoyl, n-C14:0) + Phosphate in the cytosol. Phosphatidate phosphatase (n-C14:0), no gene assigned.
- 1,2-Diacyl-sn-glycerol (ditetradecanoyl, n-C14:0) + ATP -> ADP + H+ + 1,2-ditetradecanoyl-sn-glycerol 3-phosphate in the cytosol. Diacylglycerol kinase (n-C14:0), encoded by WP_018476347.1.
- H2O + Tetradecanoyl-phosphate (n-C14:0) -> 2 H+ + Phosphate + Tetradecanoate (n-C14:0) in the cytosol. Acylphosphatase (C14:0), encoded by WP_018476139.1.
- H+ + Phosphate + Cis-tetradec-7-enoyl-[acyl-carrier protein] (n-C14:1) -> Acyl carrier protein + Tetradecanoyl-phosphate (n-C14:1) in the cytosol. Acyl-(acyl carrier protein):phosphate acyltransferase (C14:1), encoded by WP_018478296.1.
- Glycerol 3-phosphate + Tetradecanoyl-phosphate (n-C14:1) -> 1-tetradec-7-enoyl-sn-glycerol 3-phosphate + H+ + Phosphate in the cytosol. Acyl-phosphate:glycerol-3-phosphate acyltransferase (C14:1), encoded by WP_018479882.1.
- 1-tetradec-7-enoyl-sn-glycerol 3-phosphate + Cis-tetradec-7-enoyl-[acyl-carrier protein] (n-C14:1) -> Acyl carrier protein + 1,2-ditetradec-7-enoyl-sn-glycerol 3-phosphate in the cytosol. 1-tetradec-7-enoyl-sn-glycerol 3-phosphate O-acyltransferase (n-C14:1) (EC 2.3.1.51), no gene assigned.
- CTP + H+ + 1,2-ditetradec-7-enoyl-sn-glycerol 3-phosphate -> CDP-1,2-ditetradec-7-enoylglycerol + Diphosphate in the cytosol. CDP-diacylglycerol synthetase (n-C14:1) (EC 2.7.7.41), encoded by WP_018476490.1.
- CDP-1,2-ditetradec-7-enoylglycerol + Glycerol 3-phosphate -> CMP + H+ + Phosphatidylglycerophosphate (ditetradec-7-enoyl, n-C14:1) in the cytosol. Phosphatidylglycerol synthase (n-C14:1), no gene assigned.
- H2O + Phosphatidylglycerophosphate (ditetradec-7-enoyl, n-C14:1) -> Phosphatidylglycerol (ditetradec-7-enoyl, n-C14:1) + Phosphate in the cytosol. Phosphatidylglycerol phosphate phosphatase (n-C14:1), no gene assigned.
- CDP-1,2-ditetradec-7-enoylglycerol + L-Serine -> CMP + H+ + Phosphatidylserine (ditetradec-7-enoyl, n-C14:1) in the cytosol. Phosphatidylserine syntase (n-C14:1), no gene assigned.
- H+ + Phosphatidylserine (ditetradec-7-enoyl, n-C14:1) -> CO2 + Phosphatidylethanolamine (ditetradec-7-enoyl, n-C14:1) in the cytosol. Phosphatidylserine decarboxylase (n-C14:1), encoded by WP_018476492.1.
- H+ + Palmitoyl-ACP (n-C16:0ACP) + Phosphate -> Acyl carrier protein + Hexadecanoyl-phosphate (n-C16:0) in the cytosol. Acyl-(acyl carrier protein):phosphate acyltransferase (C16:0), encoded by WP_018478296.1.
- Glycerol 3-phosphate + Hexadecanoyl-phosphate (n-C16:0) -> 1-hexadecanoyl-sn-glycerol 3-phosphate + H+ + Phosphate in the cytosol. Acyl-phosphate:glycerol-3-phosphate acyltransferase (C16:0), encoded by WP_018479882.1.
- 1-hexadecanoyl-sn-glycerol 3-phosphate + Palmitoyl-ACP (n-C16:0ACP) -> Acyl carrier protein + 1,2-dihexadecanoyl-sn-glycerol 3-phosphate in the cytosol. 1-hexadecanoyl-sn-glycerol 3-phosphate O-acyltransferase (n-C16:0) (EC 2.3.1.51), no gene assigned.
- CTP + H+ + 1,2-dihexadecanoyl-sn-glycerol 3-phosphate -> CDP-1,2-dihexadecanoylglycerol + Diphosphate in the cytosol. CDP-diacylglycerol synthetase (n-C16:0) (EC 2.7.7.41), encoded by WP_018476490.1 or WP_018476746.1.
- CDP-1,2-dihexadecanoylglycerol + Myo-Inositol -> CMP + H+ + Phosphatidyl 1D myo inositol in the cytosol. CDPPT160, no gene assigned.
- CDP-1,2-dihexadecanoylglycerol + Glycerol 3-phosphate -> CMP + H+ + Phosphatidylglycerophosphate (dihexadecanoyl, n-C16:0) in the cytosol. Phosphatidylglycerol synthase (n-C16:0) (EC 2.7.8.5), no gene assigned.
- H2O + Phosphatidylglycerophosphate (dihexadecanoyl, n-C16:0) -> Phosphatidylglycerol (dihexadecanoyl, n-C16:0) + Phosphate in the cytosol. Phosphatidylglycerol phosphate phosphatase (n-C16:0) (EC 3.1.3.27), no gene assigned.
- CDP-1,2-dihexadecanoylglycerol + L-Serine -> CMP + H+ + Phosphatidylserine (dihexadecanoyl, n-C16:0) in the cytosol. Phosphatidylserine syntase (n-C16:0) (EC 2.7.8.8), encoded by WP_018479640.1.
- H+ + Phosphatidylserine (dihexadecanoyl, n-C16:0) -> CO2 + Phosphatidylethanolamine (dihexadecanoyl, n-C16:0) in the cytosol. Phosphatidylserine decarboxylase (n-C16:0) (EC 4.1.1.65), encoded by WP_018476492.1.
- H2O + Hexadecanoyl-phosphate (n-C16:0) -> 2 H+ + Hexadecanoate (n-C16:0) + Phosphate in the cytosol. Acylphosphatase (C16:0), encoded by WP_018476139.1.
- H+ + Cis-hexadec-9-enoyl-[acyl-carrier protein] (n-C16:1) + Phosphate -> Acyl carrier protein + Hexadecanoyl-phosphate (n-C16:1) in the cytosol. Acyl-(acyl carrier protein):phosphate acyltransferase (C16:1), encoded by WP_018478296.1.
- Glycerol 3-phosphate + Hexadecanoyl-phosphate (n-C16:1) -> 1-hexadec-9-enoyl-sn-glycerol 3-phosphate + H+ + Phosphate in the cytosol. Acyl-phosphate:glycerol-3-phosphate acyltransferase (C16:1), encoded by WP_018479882.1.
- 1-hexadec-9-enoyl-sn-glycerol 3-phosphate + Cis-hexadec-9-enoyl-[acyl-carrier protein] (n-C16:1) -> Acyl carrier protein + 1,2-dihexadec-9-enoyl-sn-glycerol 3-phosphate in the cytosol. 1-hexadec-7-enoyl-sn-glycerol 3-phosphate O-acyltransferase (n-C16:1) (EC 2.3.1.51), no gene assigned.
- CTP + H+ + 1,2-dihexadec-9-enoyl-sn-glycerol 3-phosphate -> CDP-1,2-dihexadec-9-enoylglycerol + Diphosphate in the cytosol. CDP-diacylglycerol synthetase (n-C16:1) (EC 2.7.7.41), encoded by WP_018476490.1 or WP_018476746.1.
- CDP-1,2-dihexadec-9-enoylglycerol + Glycerol 3-phosphate -> CMP + H+ + Phosphatidylglycerophosphate (dihexadec-9-enoyl, n-C16:1) in the cytosol. Phosphatidylglycerol synthase (n-C16:1) (EC 2.7.8.5), no gene assigned.
- H2O + Phosphatidylglycerophosphate (dihexadec-9-enoyl, n-C16:1) -> Phosphatidylglycerol (dihexadec-9-enoyl, n-C16:1) + Phosphate in the cytosol. Phosphatidylglycerol phosphate phosphatase (n-C16:1) (EC 3.1.3.27), no gene assigned.
- CDP-1,2-dihexadec-9-enoylglycerol + L-Serine -> CMP + H+ + Phosphatidylserine (dihexadec-9-enoyl, n-C16:1) in the cytosol. Phosphatidylserine syntase (n-C16:1) (EC 2.7.8.8), encoded by WP_018479640.1.
- H+ + Phosphatidylserine (dihexadec-9-enoyl, n-C16:1) -> CO2 + Phosphatidylethanolamine (dihexadec-9enoyl, n-C16:1) in the cytosol. Phosphatidylserine decarboxylase (n-C16:1) (EC 4.1.1.65), encoded by WP_018476492.1.
- H2O + Hexadecanoyl-phosphate (n-C16:1) -> 2 H+ + Hexadecenoate (n-C16:1) + Phosphate in the cytosol. Acylphosphatase (C16:1), encoded by WP_018476139.1.
- H+ + Octadecanoyl-ACP (n-C18:0ACP) + Phosphate -> Acyl carrier protein + Octadecanoyl-phosphate (n-C18:0) in the cytosol. Acyl-(acyl carrier protein):phosphate acyltransferase (C18:0), encoded by WP_018478296.1.
- Glycerol 3-phosphate + Octadecanoyl-phosphate (n-C18:0) -> 1-octadecanoyl-sn-glycerol 3-phosphate + H+ + Phosphate in the cytosol. Acyl-phosphate:glycerol-3-phosphate acyltransferase (C18:0), encoded by WP_018479882.1.
- 1-octadecanoyl-sn-glycerol 3-phosphate + Octadecanoyl-ACP (n-C18:0ACP) -> Acyl carrier protein + 1,2-dioctadecanoyl-sn-glycerol 3-phosphate in the cytosol. 1-octadecanoyl-sn-glycerol 3-phosphate O-acyltransferase (n-C18:0) (EC 2.3.1.51), no gene assigned.
- CTP + H+ + 1,2-dioctadecanoyl-sn-glycerol 3-phosphate -> CDP-1,2-dioctadecanoylglycerol + Diphosphate in the cytosol. CDP-diacylglycerol synthetase (n-C18:0) (EC 2.7.7.41), encoded by WP_018476490.1 or WP_018476746.1.
- CDP-1,2-dioctadecanoylglycerol + Glycerol 3-phosphate -> CMP + H+ + Phosphatidylglycerophosphate (dioctadecanoyl, n-C18:0) in the cytosol. Phosphatidylglycerol synthase (n-C18:0) (EC 2.7.8.5), no gene assigned.
- H2O + Phosphatidylglycerophosphate (dioctadecanoyl, n-C18:0) -> Phosphatidylglycerol (dioctadecanoyl, n-C18:0) + Phosphate in the cytosol. Phosphatidylglycerol phosphate phosphatase (n-C18:0) (EC 3.1.3.27), no gene assigned.
- CDP-1,2-dioctadecanoylglycerol + L-Serine -> CMP + H+ + Phosphatidylserine (dioctadecanoyl, n-C18:0) in the cytosol. Phosphatidylserine syntase (n-C18:0) (EC 2.7.8.8), encoded by WP_018479640.1.
- H+ + Phosphatidylserine (dioctadecanoyl, n-C18:0) -> CO2 + Phosphatidylethanolamine (dioctadecanoyl, n-C18:0) in the cytosol. Phosphatidylserine decarboxylase (n-C18:0) (EC 4.1.1.65), encoded by WP_018476492.1.
- H+ + Cis-octadec-11-enoyl-[acyl-carrier protein] (n-C18:1) + Phosphate -> Acyl carrier protein + Octadecanoyl-phosphate (n-C18:1) in the cytosol. Acyl-(acyl carrier protein):phosphate acyltransferase (C18:1), encoded by WP_018478296.1.
- Glycerol 3-phosphate + Octadecanoyl-phosphate (n-C18:1) -> 1-octadec-11-enoyl-sn-glycerol 3-phosphate + H+ + Phosphate in the cytosol. Acyl-phosphate:glycerol-3-phosphate acyltransferase (C18:1), encoded by WP_018479882.1.
- 1-octadec-11-enoyl-sn-glycerol 3-phosphate + Cis-octadec-11-enoyl-[acyl-carrier protein] (n-C18:1) -> Acyl carrier protein + 1,2-dioctadec-11-enoyl-sn-glycerol 3-phosphate in the cytosol. 1-octadec-7-enoyl-sn-glycerol 3-phosphate O-acyltransferase (n-C18:1) (EC 2.3.1.51), no gene assigned.
- CTP + H+ + 1,2-dioctadec-11-enoyl-sn-glycerol 3-phosphate -> CDP-1,2-dioctadec-11-enoylglycerol + Diphosphate in the cytosol. CDP-diacylglycerol synthetase (n-C18:1) (EC 2.7.7.41), encoded by WP_018476490.1 or WP_018476746.1.
- CDP-1,2-dioctadec-11-enoylglycerol + Glycerol 3-phosphate -> CMP + H+ + Phosphatidylglycerophosphate (dioctadec-11-enoyl, n-C18:1) in the cytosol. Phosphatidylglycerol synthase (n-C18:1) (EC 2.7.8.5), no gene assigned.
- CDP-1,2-dioctadec-11-enoylglycerol + L-Serine -> CMP + H+ + Phosphatidylserine (dioctadec-11-enoyl, n-C18:1) in the cytosol. Phosphatidylserine syntase (n-C18:1) (EC 2.7.8.8), encoded by WP_018479640.1.
- H+ + Phosphatidylserine (dioctadec-11-enoyl, n-C18:1) -> CO2 + Phosphatidylethanolamine (dioctadec-11-enoyl, n-C18:1) in the cytosol. Phosphatidylserine decarboxylase (n-C18:1) (EC 4.1.1.65), encoded by WP_018476492.1.
- 1,2-Diacyl-sn-glycerol (ditetradec-7-enoyl, n-C14:1) + ATP -> ADP + H+ + 1,2-ditetradec-7-enoyl-sn-glycerol 3-phosphate in the cytosol. Diacylglycerol kinase (n-C14:1), encoded by WP_018476347.1.
- 1,2-Diacyl-sn-glycerol (dihexadecanoyl, n-C16:0) + ATP -> ADP + H+ + 1,2-dihexadecanoyl-sn-glycerol 3-phosphate in the cytosol. Diacylglycerol kinase (n-C16:0) (EC 2.7.1.107), encoded by WP_018476347.1.
- 1,2-Diacyl-sn-glycerol (dihexadec-9-enoyl, n-C16:1) + ATP -> ADP + H+ + 1,2-dihexadec-9-enoyl-sn-glycerol 3-phosphate in the cytosol. Diacylglycerol kinase (n-C16:1), encoded by WP_018476347.1.
- 1,2-Diacyl-sn-glycerol (dioctadecanoyl, n-C18:0) + ATP -> ADP + H+ + 1,2-dioctadecanoyl-sn-glycerol 3-phosphate in the cytosol. Diacylglycerol kinase (n-C18:0), encoded by WP_018476347.1.
- Sn-Glycero-3-phosphoethanolamine + H2O -> Ethanolamine + Glycerol 3-phosphate + H+ in the cytosol. Glycerophosphodiester phosphodiesterase (Glycerophosphoethanolamine) (EC 3.1.4.46), encoded by WP_018479572.1 or WP_051080657.1.
- Dodecanoyl-ACP (n-C12:0ACP) + Glycerol 3-phosphate -> 1-dodecanoyl-sn-glycerol 3-phosphate + Acyl carrier protein in the cytosol. Glycerol-3-phosphate acyltransferase (C12:0) (EC 2.3.1.15), encoded by WP_018478296.1.
- Glycerol 3-phosphate + Myristoyl-ACP (n-C14:0ACP) -> 1-tetradecanoyl-sn-glycerol 3-phosphate + Acyl carrier protein in the cytosol. Glycerol-3-phosphate acyltransferase (C14:0) (EC 2.3.1.15), encoded by WP_018478296.1.
- Glycerol 3-phosphate + Palmitoyl-ACP (n-C16:0ACP) -> 1-hexadecanoyl-sn-glycerol 3-phosphate + Acyl carrier protein in the cytosol. Glycerol-3-phosphate acyltransferase (C16:0) (EC 2.3.1.15), encoded by WP_018478296.1 or WP_018478582.1 or WP_018479882.1.
- Glycerol 3-phosphate + Cis-hexadec-9-enoyl-[acyl-carrier protein] (n-C16:1) -> 1-hexadec-9-enoyl-sn-glycerol 3-phosphate + Acyl carrier protein in the cytosol. Glycerol-3-phosphate acyltransferase (C16:1) (EC 2.3.1.15), encoded by WP_018478296.1 or WP_018478582.1 or WP_018479882.1.
- Glycerol 3-phosphate + Octadecanoyl-ACP (n-C18:0ACP) -> 1-octadecanoyl-sn-glycerol 3-phosphate + Acyl carrier protein in the cytosol. Glycerol-3-phosphate acyltransferase (C18:0) (EC 2.3.1.15), encoded by WP_018478296.1 or WP_018478582.1 or WP_018479882.1.
- Glycerol 3-phosphate + Cis-octadec-11-enoyl-[acyl-carrier protein] (n-C18:1) -> 1-octadec-11-enoyl-sn-glycerol 3-phosphate + Acyl carrier protein in the cytosol. Glycerol-3-phosphate acyltransferase (C18:1) (EC 2.3.1.15), encoded by WP_018478296.1 or WP_018478582.1 or WP_018479882.1.
- Glycerol 3-phosphate + NAD+ <-> Dihydroxyacetone phosphate + H+ + NADH in the cytosol. Glycerol-3-phosphate dehydrogenase (NAD) (EC 1.1.1.94), encoded by WP_026236303.1.
- Glycerophosphoglycerol + H2O -> Glycerol + Glycerol 3-phosphate + H+ in the cytosol. Glycerophosphodiester phosphodiesterase (Glycerophosphoglycerol) (EC 3.1.4.46), encoded by WP_018479572.1 or WP_051080657.1.
- H2O + 1,2-ditetradec-7-enoyl-sn-glycerol 3-phosphate -> 1,2-Diacyl-sn-glycerol (ditetradec-7-enoyl, n-C14:1) + Phosphate in the periplasm. Phosphatidate phosphatase (periplasmic, n-C14:1), no gene assigned.
- H2O + 1,2-dihexadec-9-enoyl-sn-glycerol 3-phosphate -> 1,2-Diacyl-sn-glycerol (dihexadec-9-enoyl, n-C16:1) + Phosphate in the periplasm. Phosphatidate phosphatase (periplasmic, n-C16:1), no gene assigned.
- H2O + 1,2-dioctadecanoyl-sn-glycerol 3-phosphate -> 1,2-Diacyl-sn-glycerol (dioctadecanoyl, n-C18:0) + Phosphate in the periplasm. Phosphatidate phosphatase (periplasmic, n-C18:0), no gene assigned.
- H2O + Phosphatidylglycerophosphate (ditetradec-7-enoyl, n-C14:1) -> Phosphatidylglycerol (ditetradec-7-enoyl, n-C14:1) + Phosphate in the periplasm. Phosphatidylglycerol phosphate phosphatase (periplasm, n-C14:1), no gene assigned.
- H2O + Phosphatidylglycerol (ditetradec-7-enoyl, n-C14:1) -> 1-Acyl-sn-glycero-3-phosphoglycerol (n-C14:1) + H+ + Tetradecenoate (n-C14:1) in the periplasm. Phospholipase A2 (phosphatidylglycerol, n-C14:1) (periplasm), no gene assigned.
- 1-Acyl-sn-glycero-3-phosphoglycerol (n-C14:1) + H2O -> Glycerophosphoglycerol + H+ + Tetradecenoate (n-C14:1) in the periplasm. Lysophospholipase L1 (2-acylglycerophosphoglycerol, n-C14:1) (periplasm), encoded by WP_018477959.1.
- Glycerophosphoglycerol + H2O -> Glycerol + Glycerol 3-phosphate + H+ in the periplasm. Glycerophosphodiester phosphodiesterase (Glycerophosphoglycerol) (EC 3.1.4.46), no gene assigned.
- H2O + Phosphatidylglycerophosphate (dihexadec-9-enoyl, n-C16:1) -> Phosphatidylglycerol (dihexadec-9-enoyl, n-C16:1) + Phosphate in the periplasm. Phosphatidylglycerol phosphate phosphatase (periplasm, n-C16:1) (EC 3.1.3.27), no gene assigned.
- H2O + Phosphatidylglycerol (dihexadec-9-enoyl, n-C16:1) -> 1-Acyl-sn-glycero-3-phosphoglycerol (n-C16:1) + H+ + Hexadecenoate (n-C16:1) in the periplasm. Phospholipase A2 (phosphatidylglycerol, n-C16:1) (periplasm), no gene assigned.
- 1-Acyl-sn-glycero-3-phosphoglycerol (n-C16:1) + H2O -> Glycerophosphoglycerol + H+ + Hexadecenoate (n-C16:1) in the periplasm. Lysophospholipase L1 (2-acylglycerophosphoglycerol, n-C16:1) (periplasm), encoded by WP_018477959.1.
- H2O + Phosphatidylglycerophosphate (dioctadec-11-enoyl, n-C18:1) -> Phosphatidylglycerol (dioctadec-11-enoyl, n-C18:1) + Phosphate in the periplasm. Phosphatidylglycerol phosphate phosphatase (periplasm, n-C18:1) (EC 3.1.3.27), no gene assigned.
- H2O + Phosphatidylglycerol (dioctadec-11-enoyl, n-C18:1) -> 2-Acyl-sn-glycero-3-phosphoglycerol (n-C18:1) + H+ + Octadecenoate (n-C18:1) in the periplasm. Phospholipase A1 (phosphatidylglycerol, n-C18:1) (periplasm), no gene assigned.
- H2O + Phosphatidylglycerol (dioctadec-11-enoyl, n-C18:1) -> 1-Acyl-sn-glycero-3-phosphoglycerol (n-C18:1) + H+ + Octadecenoate (n-C18:1) in the periplasm. Phospholipase A2 (phosphatidylglycerol, n-C18:1) (periplasm), no gene assigned.
- 1-Acyl-sn-glycero-3-phosphoglycerol (n-C18:1) + H2O -> Glycerophosphoglycerol + H+ + Octadecenoate (n-C18:1) in the periplasm. Lysophospholipase L1 (2-acylglycerophosphoglycerol, n-C18:1) (periplasm), encoded by WP_018477959.1.
- H2O + 1,2-didodecanoyl-sn-glycerol 3-phosphate -> 1-dodecanoyl-sn-glycerol 3-phosphate + Dodecanoate (n-C12:0) + H+ in the periplasm. Phospholipase A2 (phosphatidate, n-C12:0) (periplasm) (EC 3.1.1.4), no gene assigned.
- 1-dodecanoyl-sn-glycerol 3-phosphate + H2O -> Dodecanoate (n-C12:0) + Glycerol 3-phosphate + H+ in the periplasm. Lysophospholipase L1 (2-acylglycerophosphotidate, n-C12:0) (periplasm) (EC 3.1.1.5), encoded by WP_018477959.1.
- H2O + 1,2-ditetradecanoyl-sn-glycerol 3-phosphate -> 1-tetradecanoyl-sn-glycerol 3-phosphate + H+ + Tetradecanoate (n-C14:0) in the periplasm. Phospholipase A2 (phosphatidate, n-C14:0) (periplasm) (EC 3.1.1.4), no gene assigned.
- 1-tetradecanoyl-sn-glycerol 3-phosphate + H2O -> Glycerol 3-phosphate + H+ + Tetradecanoate (n-C14:0) in the periplasm. Lysophospholipase L1 (2-acylglycerophosphotidate, n-C14:0) (periplasm) (EC 3.1.1.5), encoded by WP_018477959.1.
- H2O + 1,2-ditetradec-7-enoyl-sn-glycerol 3-phosphate -> 1-tetradec-7-enoyl-sn-glycerol 3-phosphate + H+ + Tetradecenoate (n-C14:1) in the periplasm. Phospholipase A2 (phosphatidate, n-C14:1) (periplasm) (EC 3.1.1.4), no gene assigned.
- 1-tetradec-7-enoyl-sn-glycerol 3-phosphate + H2O -> Glycerol 3-phosphate + H+ + Tetradecenoate (n-C14:1) in the periplasm. Lysophospholipase L1 (2-acylglycerophosphotidate, n-C14:1) (periplasm) (EC 3.1.1.5), encoded by WP_018477959.1.
- H2O + 1,2-dihexadecanoyl-sn-glycerol 3-phosphate -> 1-hexadecanoyl-sn-glycerol 3-phosphate + H+ + Hexadecanoate (n-C16:0) in the periplasm. Phospholipase A2 (phosphatidate, n-C16:0) (periplasm) (EC 3.1.1.4), no gene assigned.
- 1-hexadecanoyl-sn-glycerol 3-phosphate + H2O -> Glycerol 3-phosphate + H+ + Hexadecanoate (n-C16:0) in the periplasm. Lysophospholipase L1 (2-acylglycerophosphotidate, n-C16:0) (periplasm) (EC 3.1.1.5), encoded by WP_018477959.1.
- H2O + 1,2-dihexadec-9-enoyl-sn-glycerol 3-phosphate -> 1-hexadec-9-enoyl-sn-glycerol 3-phosphate + H+ + Hexadecenoate (n-C16:1) in the periplasm. Phospholipase A2 (phosphatidate, n-C16:1) (periplasm), no gene assigned.
- 1-hexadec-9-enoyl-sn-glycerol 3-phosphate + H2O -> Glycerol 3-phosphate + H+ + Hexadecenoate (n-C16:1) in the periplasm. Lysophospholipase L1 (2-acylglycerophosphotidate, n-C16:1) (periplasm), encoded by WP_018477959.1.
- H2O + 1,2-dioctadec-11-enoyl-sn-glycerol 3-phosphate -> 1-octadec-11-enoyl-sn-glycerol 3-phosphate + H+ + Octadecenoate (n-C18:1) in the periplasm. Phospholipase A2 (phosphatidate, n-C18:1) (periplasm), no gene assigned.
- 1-octadec-11-enoyl-sn-glycerol 3-phosphate + H2O -> Glycerol 3-phosphate + H+ + Octadecenoate (n-C18:1) in the periplasm. Lysophospholipase L1 (2-acylglycerophosphotidate, n-C18:1) (periplasm), encoded by WP_018477959.1.
- H2O + Phosphatidylethanolamine (didodecanoyl, n-C12:0) -> 1-Acyl-sn-glycero-3-phosphoethanolamine (n-C12:0) + Dodecanoate (n-C12:0) + H+ in the periplasm. Phospholipase A2 (phosphatidylethanolamine, n-C12:0) (periplasm), no gene assigned.
- 1-Acyl-sn-glycero-3-phosphoethanolamine (n-C12:0) + H2O -> Dodecanoate (n-C12:0) + Sn-Glycero-3-phosphoethanolamine + H+ in the periplasm. Lysophospholipase L1 (2-acylglycerophosphoethanolamine, n-C12:0) (periplasm), encoded by WP_018477959.1.
- H2O + Phosphatidylethanolamine (ditetradecanoyl, n-C14:0) -> 1-Acyl-sn-glycero-3-phosphoethanolamine (n-C14:0) + H+ + Tetradecanoate (n-C14:0) in the periplasm. Phospholipase A2 (phosphatidylethanolamine, n-C14:0) (periplasm), no gene assigned.
- 1-Acyl-sn-glycero-3-phosphoethanolamine (n-C14:0) + H2O -> Sn-Glycero-3-phosphoethanolamine + H+ + Tetradecanoate (n-C14:0) in the periplasm. Lysophospholipase L1 (2-acylglycerophosphoethanolamine, n-C14:0) (periplasm), encoded by WP_018477959.1.
- H2O + Phosphatidylethanolamine (ditetradec-7-enoyl, n-C14:1) -> 1-Acyl-sn-glycero-3-phosphoethanolamine (n-C14:1) + H+ + Tetradecenoate (n-C14:1) in the periplasm. Phospholipase A2 (phosphatidylethanolamine, n-C14:1) (periplasm), no gene assigned.
- 1-Acyl-sn-glycero-3-phosphoethanolamine (n-C14:1) + H2O -> Sn-Glycero-3-phosphoethanolamine + H+ + Tetradecenoate (n-C14:1) in the periplasm. Lysophospholipase L1 (2-acylglycerophosphoethanolamine, n-C14:1) (periplasm), encoded by WP_018477959.1.
- H2O + Phosphatidylethanolamine (dihexadecanoyl, n-C16:0) -> 1-Acyl-sn-glycero-3-phosphoethanolamine (n-C16:0) + H+ + Hexadecanoate (n-C16:0) in the periplasm. Phospholipase A2 (phosphatidylethanolamine, n-C16:0) (periplasm), no gene assigned.
- 1-Acyl-sn-glycero-3-phosphoethanolamine (n-C16:0) + H2O -> Sn-Glycero-3-phosphoethanolamine + H+ + Hexadecanoate (n-C16:0) in the periplasm. Lysophospholipase L1 (2-acylglycerophosphoethanolamine, n-C16:0) (periplasm), encoded by WP_018477959.1.
- H2O + Phosphatidylethanolamine (dihexadec-9enoyl, n-C16:1) -> 1-Acyl-sn-glycero-3-phosphoethanolamine (n-C16:1) + H+ + Hexadecenoate (n-C16:1) in the periplasm. Phospholipase A2 (phosphatidylethanolamine, n-C16:1) (periplasm), no gene assigned.
- 1-Acyl-sn-glycero-3-phosphoethanolamine (n-C16:1) + H2O -> Sn-Glycero-3-phosphoethanolamine + H+ + Hexadecenoate (n-C16:1) in the periplasm. Lysophospholipase L1 (2-acylglycerophosphoethanolamine, n-C16:1) (periplasm), encoded by WP_018477959.1.
- H2O + Phosphatidylethanolamine (dioctadecanoyl, n-C18:0) -> 1-Acyl-sn-glycero-3-phosphoethanolamine (n-C18:0) + H+ + Octadecanoate (n-C18:0) in the periplasm. Phospholipase A2 (phosphatidylethanolamine, n-C18:0) (periplasm), no gene assigned.
- 1-Acyl-sn-glycero-3-phosphoethanolamine (n-C18:0) + H2O -> Sn-Glycero-3-phosphoethanolamine + H+ + Octadecanoate (n-C18:0) in the periplasm. Lysophospholipase L1 (2-acylglycerophosphoethanolamine, n-C18:0) (periplasm), encoded by WP_018477959.1.
- H2O + Phosphatidylethanolamine (dioctadec-11-enoyl, n-C18:1) -> 1-Acyl-sn-glycero-3-phosphoethanolamine (n-C18:1) + H+ + Octadecenoate (n-C18:1) in the periplasm. Phospholipase A2 (phosphatidylethanolamine, n-C18:1) (periplasm), no gene assigned.
- 1-Acyl-sn-glycero-3-phosphoethanolamine (n-C18:1) + H2O -> Sn-Glycero-3-phosphoethanolamine + H+ + Octadecenoate (n-C18:1) in the periplasm. Lysophospholipase L1 (2-acylglycerophosphoethanolamine, n-C18:1) (periplasm), encoded by WP_018477959.1.
- H2O + Phosphatidylglycerol (didodecanoyl, n-C12:0) -> 1-Acyl-sn-glycero-3-phosphoglycerol (n-C12:0) + Dodecanoate (n-C12:0) + H+ in the periplasm. Phospholipase A2 (phosphatidylglycerol, n-C12:0) (periplasm), no gene assigned.
- 1-Acyl-sn-glycero-3-phosphoglycerol (n-C12:0) + H2O -> Dodecanoate (n-C12:0) + Glycerophosphoglycerol + H+ in the periplasm. Lysophospholipase L1 (2-acylglycerophosphoglycerol, n-C12:0) (periplasm), encoded by WP_018477959.1.
- H2O + Phosphatidylglycerol (ditetradecanoyl, n-C14:0) -> 1-Acyl-sn-glycero-3-phosphoglycerol (n-C14:0) + H+ + Tetradecanoate (n-C14:0) in the periplasm. Phospholipase A2 (phosphatidylglycerol, n-C14:0) (periplasm), no gene assigned.
- 1-Acyl-sn-glycero-3-phosphoglycerol (n-C14:0) + H2O -> Glycerophosphoglycerol + H+ + Tetradecanoate (n-C14:0) in the periplasm. Lysophospholipase L1 (2-acylglycerophosphoglycerol, n-C14:0) (periplasm), encoded by WP_018477959.1.
- H2O + Phosphatidylglycerol (dihexadecanoyl, n-C16:0) -> 1-Acyl-sn-glycero-3-phosphoglycerol (n-C16:0) + H+ + Hexadecanoate (n-C16:0) in the periplasm. Phospholipase A2 (phosphatidylglycerol, n-C16:0) (periplasm), no gene assigned.
- 1-Acyl-sn-glycero-3-phosphoglycerol (n-C16:0) + H2O -> Glycerophosphoglycerol + H+ + Hexadecanoate (n-C16:0) in the periplasm. Lysophospholipase L1 (2-acylglycerophosphoglycerol, n-C16:0) (periplasm), encoded by WP_018477959.1.
- H2O + Phosphatidylglycerol (dioctadecanoyl, n-C18:0) -> 1-Acyl-sn-glycero-3-phosphoglycerol (n-C18:0) + H+ + Octadecanoate (n-C18:0) in the periplasm. Phospholipase A2 (phosphatidylglycerol, n-C18:0) (periplasm), no gene assigned.
- 1-Acyl-sn-glycero-3-phosphoglycerol (n-C18:0) + H2O -> Glycerophosphoglycerol + H+ + Octadecanoate (n-C18:0) in the periplasm. Lysophospholipase L1 (2-acylglycerophosphoglycerol, n-C18:0) (periplasm), encoded by WP_018477959.1.
- 5 H+ + 3 NADH + Sulfite -> 3 H2O + Hydrogen sulfide + 3 NAD+ in the cytosol. Sulfite reductase, no gene assigned.

Genes: WP_018478296.1, WP_018479882.1, WP_018476139.1, WP_018476347.1, WP_018476490.1, WP_018476746.1, WP_018478582.1, WP_026236303.1, WP_018479572.1, WP_051080657.1, WP_018477959.1, WP_018476492.1, WP_018479640.1